AGORA2 Dysgonomonas mossii DSM 22836: Ubiquinone and other terpenoid-quinone biosynthesis
Organism: Dysgonomonas mossii DSM 22836
13 reactions.

1. Chorismate pyruvate lyase, EC 4.1.3.40
   chorismate -> 4-hydroxybenzoate + Pyruvate  (cytosol)

2. Hydroxybenzoate octaprenyltransferase, EC 2.5.1.39
   4-hydroxybenzoate + all-trans-Octaprenyl diphosphate -> 3-Octaprenyl-4-hydroxybenzoate + Diphosphate  (cytosol)

3. Octaprenyl-hydroxybenzoate decarboxylase, EC 4.1.1.-
   3-Octaprenyl-4-hydroxybenzoate + H+ -> 2-Octaprenylphenol + CO2  (cytosol)

4. 2-Octaprenylphenol hydroxylase (anaerobic)
   2-Octaprenylphenol + 2 ATP + 3 H2O + NAD+ -> 2-Octaprenyl-6-hydroxyphenol + 2 ADP + 3 H+ + NADH + 2 phosphate  (cytosol)

5. 2-octaprenyl-6-hydroxyphenol methylase, EC 2.1.1.222, 2.1.1.64
   2-Octaprenyl-6-hydroxyphenol + S-Adenosyl-L-methionine -> 2-Octaprenyl-6-methoxyphenol + S-Adenosyl-L-homocysteine + H+  (cytosol)

6. 2-octaprenyl-6-methoxyphenol hydroxylase (anaerobic), EC 1.14.13.-
   2-Octaprenyl-6-methoxyphenol + 2 ATP + 3 H2O + NAD+ -> 2-Octaprenyl-6-methoxy-1,4-benzoquinol + 2 ADP + 3 H+ + NADH + 2 phosphate  (cytosol)

7. 2-Octaprenyl-6-methoxy-benzoquinol methylase, EC 2.1.1.201
   2-Octaprenyl-6-methoxy-1,4-benzoquinol + S-Adenosyl-L-methionine -> 2-Octaprenyl-3-methyl-6-methoxy- 1,4-benzoquinol + S-Adenosyl-L-homocysteine + H+  (cytosol)

8. 2-Octaprenyl-3-methyl-6-methoxy-1,4-benzoquinol hydroxylase (anaerobic), EC 1.14.13.-
   2-Octaprenyl-3-methyl-6-methoxy- 1,4-benzoquinol + 2 ATP + 3 H2O + NAD+ -> 2-Octaprenyl-3-methyl-5-hydroxy-6-methoxy-1,4-benzoquinol + 2 ADP + 3 H+ + NADH + 2 phosphate  (cytosol)

9. 3-Dimethylubiquinonol 3-methyltransferase, EC 2.1.1.64
   2-Octaprenyl-3-methyl-5-hydroxy-6-methoxy-1,4-benzoquinol + S-Adenosyl-L-methionine -> S-Adenosyl-L-homocysteine + H+ + Ubiquinol-8  (cytosol)

10. S-adenosylmethione:2-demthylmenaquinone methyltransferase (menaquinone 7), reversed, EC 2.1.1.163
   S-Adenosyl-L-homocysteine + H+ + Menaquinone 7 -> 2-Demethylmenaquinone 7 + S-Adenosyl-L-methionine  (cytosol)

11. 1,4-dihydroxy-2-naphthoate polyprenyltransferase, EC 2.5.1.74
   2-Demethylmenaquinone 7 + CO2 + NADH + Diphosphate -> 1,4-Dihydroxy-2-naphthoate + all-trans-Heptaprenyl diphosphate + NAD+  (cytosol)

12. 1,4-dihydroxy-2-naphthoate octaprenyltransferase, EC 2.5.1.74
   1,4-Dihydroxy-2-naphthoate + H+ + all-trans-Octaprenyl diphosphate -> 2-Demethylmenaquinol 8 + CO2 + Diphosphate  (cytosol)

13. S-adenosylmethione:2-demthylmenaquinole methyltransferase (menaquinone 8), EC 2.1.1.163
   2-Demethylmenaquinol 8 + S-Adenosyl-L-methionine -> S-Adenosyl-L-homocysteine + H+ + Menaquinol 8  (cytosol)